Nucleotide Salvage Pathway in Leisingera daeponensis DSM 23529
Subsystem of EMBL GEMs Leisingera daeponensis DSM 23529, a genome-scale metabolic model of Leisingera daeponensis DSM 23529. It holds 92 reactions and 62 genes.
The model file names no subsystems; reactions are grouped by the subsystem or pathway that their identifiers have in BiGG, VMH, KEGG or MetaCyc, so a group may be only a fragment of its pathway.

1. Adenylate kinase (ADK1), EC 2.7.4.3
   AMP + ATP ⇌ 2 ADP  (cytosol)
   Genes: WP_027244114.1 or WP_027244902.1

2. Adentylate kinase (GTP) (ADK3), EC 2.7.4.4
   AMP + GTP ⇌ ADP + GDP  (cytosol)
   Genes: WP_027244114.1 or WP_027244902.1

3. Adenylate cyclase (ADNCYC), EC 4.6.1.1
   ATP → CAMP + Diphosphate  (cytosol)
   Genes: WP_008553371.1 or WP_027244233.1 or WP_027244434.1 or WP_027245295.1

4. 3',5'-cyclic-nucleotide phosphodiesterase (PDE1), EC 3.1.4.53
   CAMP + H2O → AMP + H+  (cytosol)
   Genes: WP_027244609.1

5. AMP nucleosidase (AMPN), EC 3.2.2.4
   AMP + H2O → Adenine + Alpha-D-Ribose 5-phosphate  (cytosol)
   Genes: WP_008553415.1

6. Adenine deaminase (ADD), EC 3.5.4.2
   Adenine + H+ + H2O → Hypoxanthine + Ammonium  (cytosol)
   Genes: WP_027244101.1 or WP_027245177.1

7. Hypoxanthine dehydrogenase (HXAND), EC 1.17.1.4
   H2O + Hypoxanthine + NAD+ → H+ + NADH + Xanthine  (cytosol)
   Genes: WP_027243652.1 or WP_027243796.1 or WP_027245978.1 or WP_084204432.1 or (WP_027246091.1 and WP_027246092.1)

8. Purine-nucleoside phosphorylase (Xanthosine) (PUNP7), EC 2.4.2.1
   Phosphate + Xanthosine ⇌ Alpha-D-Ribose 1-phosphate + Xanthine  (cytosol)
   Genes: WP_008554791.1

9. Purine-nucleoside phosphorylase (Adenosine) (PUNP1), EC 2.4.2.1
   Adenosine + Phosphate ⇌ Adenine + Alpha-D-Ribose 1-phosphate  (cytosol)
   Genes: WP_008554791.1

10. Adenine phosphoribosyltransferase (ADPT), EC 2.4.2.8
   Adenine + 5-Phospho-alpha-D-ribose 1-diphosphate → AMP + Diphosphate  (cytosol)
   Genes: WP_008556837.1

11. Purine-nucleoside phosphorylase (Deoxyadenosine) (PUNP2), EC 2.4.2.1
   Deoxyadenosine + Phosphate ⇌ 2-Deoxy-D-ribose 1-phosphate + Adenine  (cytosol)
   Genes: WP_008554791.1

12. Deoxyuridine phosphorylase (DURIPP), EC 2.4.2.4
   Deoxyuridine + Phosphate ⇌ 2-Deoxy-D-ribose 1-phosphate + Uracil  (cytosol)
   Genes: WP_008554791.1 or WP_027244194.1

13. Purine-nucleoside phosphorylase (Deoxyguanosine) (PUNP4), EC 2.4.2.4
   Deoxyguanosine + Phosphate ⇌ 2-Deoxy-D-ribose 1-phosphate + Guanine  (cytosol)
   Genes: WP_008554791.1

14. Purine-nucleoside phosphorylase (Deoxyinosine) (PUNP6), EC 2.4.2.4
   Deoxyinosine + Phosphate ⇌ 2-Deoxy-D-ribose 1-phosphate + Hypoxanthine  (cytosol)
   Genes: WP_008554791.1

15. Thymidine phosphorylase (TMDPP), EC 2.4.2.4
   Phosphate + Thymidine ⇌ 2-Deoxy-D-ribose 1-phosphate + Thymine  (cytosol)
   Genes: WP_027244194.1

16. Hypoxanthine phosphoribosyltransferase (Hypoxanthine) (HXPRT), EC 2.4.2.8
   Hypoxanthine + 5-Phospho-alpha-D-ribose 1-diphosphate → IMP + Diphosphate  (cytosol)
   Genes: WP_008556590.1 or WP_027243954.1

17. 5'-nucleotidase (IMP) (NTD11), EC 3.1.3.5
   H2O + IMP → Inosine + Phosphate  (cytosol)
   Genes: WP_008557109.1

18. Inosine hydrolase (INSH), EC 3.2.2.8
   H2O + Inosine → Hypoxanthine + D-Ribose  (cytosol)
   Genes: WP_027243732.1 or WP_027245531.1

19. Purine-nucleoside phosphorylase (Inosine) (PUNP5), EC 2.4.2.15
   Inosine + Phosphate ⇌ Hypoxanthine + Alpha-D-Ribose 1-phosphate  (cytosol)
   Genes: WP_008554791.1

20. Purine-nucleoside phosphorylase (Guanosine) (PUNP3), EC 2.4.2.15
   Guanosine + Phosphate ⇌ Guanine + Alpha-D-Ribose 1-phosphate  (cytosol)
   Genes: WP_008554791.1

21. Guanine deaminase (GUAD), EC 3.5.4.3
   Guanine + H+ + H2O → Ammonium + Xanthine  (cytosol)
   Genes: WP_027246088.1

22. Xanthine dehydrogenase (XAND), EC 1.17.1.4
   H2O + NAD+ + Xanthine → H+ + NADH + Urate  (cytosol)
   Genes: WP_027243652.1 or WP_027243796.1 or WP_027245978.1 or WP_084204432.1 or (WP_027246091.1 and WP_027246092.1)

23. Xanthine phosphoribosyltransferase (XPPT), EC 2.4.2.8
   5-Phospho-alpha-D-ribose 1-diphosphate + Xanthine → Diphosphate + Xanthosine 5'-phosphate  (cytosol)
   Genes: WP_027243954.1

24. 5'-nucleotidase (XMP) (NTD10), EC 3.1.3.5
   H2O + Xanthosine 5'-phosphate → Phosphate + Xanthosine  (cytosol)
   Genes: WP_008557109.1 or WP_084204483.1

25. Xanthosine hydrolase (XTSNH), EC 3.2.2.1
   H2O + Xanthosine → D-Ribose + Xanthine  (cytosol)
   Genes: WP_027243732.1 or WP_027245531.1

26. Guanine phosphoribosyltransferase (GUAPRT), EC 2.4.2.8
   Guanine + 5-Phospho-alpha-D-ribose 1-diphosphate → GMP + Diphosphate  (cytosol)
   Genes: WP_008556590.1 or WP_008556837.1 or WP_027243954.1

27. Guanylate kinase (GMP:ATP) (GK1), EC 2.7.4.8
   ATP + GMP ⇌ ADP + GDP  (cytosol)
   Genes: WP_027243905.1

28. 5'-nucleotidase (GMP) (NTD9), EC 3.1.3.5
   GMP + H2O → Guanosine + Phosphate  (cytosol)
   Genes: WP_008557109.1 or WP_084204483.1

29. Uracil phosphoribosyltransferase (UPPRT), EC 2.4.2.9
   5-Phospho-alpha-D-ribose 1-diphosphate + Uracil → Diphosphate + UMP  (cytosol)
   Genes: WP_008557887.1

30. 5'-nucleotidase (UMP) (NTD2), EC 3.1.3.5
   H2O + UMP → Phosphate + Uridine  (cytosol)
   Genes: WP_008557109.1 or WP_027244664.1 or WP_027244731.1 or WP_084204483.1

31. UMP kinase (UMPK), EC 2.7.4.4
   ATP + UMP ⇌ ADP + UDP  (cytosol)
   Genes: WP_008557536.1 or WP_027245565.1

32. ATP amine hydrolysis (spontaneous) (ATPHs), EC 3.5.4.18
   ATP + H+ + H2O → ITP + Ammonium  (cytosol)
   Genes: none (spontaneous)

33. Adentylate kinase (ITP) (ADK4)
   AMP + ITP ⇌ ADP + IDP  (cytosol)
   Genes: WP_027244114.1 or WP_027244902.1

34. Nucleoside-triphosphatase (ITP) (NTP10), EC 3.6.1.5
   H2O + ITP → H+ + IDP + Phosphate  (cytosol)
   Genes: WP_008555402.1 or WP_084204430.1

35. Nucleoside triphosphate pyrophosphorylase (itp) (NTPP9), EC 3.6.1.8
   H2O + ITP → H+ + IMP + Diphosphate  (cytosol)
   Genes: WP_027245221.1

36. Cytosine deaminase (CSND), EC 3.5.4.1
   Cytosine + H+ + H2O → Ammonium + Uracil  (cytosol)
   Genes: WP_008556599.1 or WP_008556714.1

37. Cytidylate kinase (CMP) (CYTK1), EC 2.7.4.25
   ATP + CMP ⇌ ADP + CDP  (cytosol)
   Genes: WP_027245565.1

38. Nucleoside-diphosphate kinase (ATP:CDP) (NDPK3), EC 2.7.4.6
   ATP + CDP ⇌ ADP + CTP  (cytosol)
   Genes: WP_008556653.1 or WP_027244902.1

39. Nucleoside-triphosphatase (CTP) (NTP5), EC 3.6.1.5
   CTP + H2O → CDP + H+ + Phosphate  (cytosol)
   Genes: WP_008555402.1 or WP_084204430.1

40. Ribonucleoside-diphosphate reductase (CDP) (RNDR3), EC 1.17.4.1
   CDP + Reduced thioredoxin → DCDP + H2O + Oxidized thioredoxin  (cytosol)
   Genes: WP_008557909.1 or WP_027243952.1 or WP_027244510.1 or WP_027245631.1

41. Cytidylate kinase (dCMP) (CYTK2), EC 2.7.4.25
   ATP + DCMP ⇌ ADP + DCDP  (cytosol)
   Genes: WP_027245565.1

42. Nucleoside-diphosphate kinase (ATP:dCDP) (NDPK7), EC 2.7.4.6
   ATP + DCDP ⇌ ADP + DCTP  (cytosol)
   Genes: WP_008556653.1 or WP_027244902.1

43. Nucleoside triphosphate pyrophosphorylase (dctp) (NTPP3), EC 3.6.1.65
   DCTP + H2O → DCMP + H+ + Diphosphate  (cytosol)
   Genes: WP_008553496.1 or WP_008554503.1 or WP_027244630.1

44. 5'-nucleotidase (dCMP) (NTD3), EC 3.1.3.89
   DCMP + H2O → Deoxycytidine + Phosphate  (cytosol)
   Genes: WP_008557109.1 or WP_084204483.1

45. Deoxycytidine deaminase (DCYTD), EC 3.5.4.5
   Deoxycytidine + H+ + H2O → Deoxyuridine + Ammonium  (cytosol)
   Genes: WP_008557409.1

46. Deoxyuridine kinase (ATP:Deoxyuridine) (DURIK1), EC 2.7.1.21
   ATP + Deoxyuridine → ADP + DUMP + H+  (cytosol)
   Genes: WP_008556497.1

47. 5'-nucleotidase (dUMP) (NTD1), EC 3.1.3.89
   DUMP + H2O → Deoxyuridine + Phosphate  (cytosol)
   Genes: WP_008557109.1 or WP_027244664.1 or WP_027244731.1 or WP_084204483.1

48. Thymidylate synthase (TMDS), EC 2.1.1.45
   DUMP + 5,10-Methylenetetrahydrofolate → 7,8-Dihydrofolate + DTMP  (cytosol)
   Genes: WP_027244243.1

49. DTMP kinase (DTMPK), EC 2.7.4.9
   ATP + DTMP ⇌ ADP + DTDP  (cytosol)
   Genes: WP_008554353.1

50. Nucleoside-diphosphate kinase (ATP:dTDP) (NDPK4), EC 2.7.4.6
   ATP + DTDP ⇌ ADP + DTTP  (cytosol)
   Genes: WP_008556653.1 or WP_027244902.1

51. Nucleoside triphosphate pyrophosphorylase (dttp) (NTPP7), EC 3.6.1.19
   DTTP + H2O → DTMP + H+ + Diphosphate  (cytosol)
   Genes: WP_008553496.1

52. 5'-nucleotidase (dTMP) (NTD5), EC 3.1.3.89
   DTMP + H2O → Phosphate + Thymidine  (cytosol)
   Genes: WP_008557109.1 or WP_027244664.1 or WP_027244731.1 or WP_084204483.1

53. Thymidine kinase (ATP:thymidine) (TMDK1), EC 2.7.1.21
   ATP + Thymidine → ADP + DTMP + H+  (cytosol)
   Genes: WP_008556497.1

54. Uridylate kinase (dUMP) (URIDK2r), EC 2.7.4.9
   ATP + DUMP ⇌ ADP + DUDP  (cytosol)
   Genes: WP_008557536.1 or WP_027245565.1

55. Nucleoside-diphosphate kinase (ATP:dUDP) (NDPK6), EC 2.7.4.6
   ATP + DUDP ⇌ ADP + DUTP  (cytosol)
   Genes: WP_008556653.1 or WP_027244902.1

56. DUTP diphosphatase (DUTPDP), EC 3.6.1.23
   DUTP + H2O → DUMP + H+ + Diphosphate  (cytosol)
   Genes: WP_008553224.1

57. Nucleoside triphosphate pyrophosphorylase (ctp) (NTPP4), EC 3.6.1.8
   CTP + H2O → CMP + H+ + Diphosphate  (cytosol)
   Genes: WP_008553496.1 or WP_008554503.1 or WP_027244630.1

58. Ribonucleoside triphosphate reductase  CTP (RNTR3), EC 1.17.4.2
   CTP + Reduced thioredoxin → DCTP + H2O + Oxidized thioredoxin  (cytosol)
   Genes: WP_027244606.1

59. Diguanylate cyclase (DGUNC)
   2 GTP → 2 Diphosphate + Cyclic diguanosine monophosphate  (cytosol)
   Genes: WP_008555559.1 or WP_027243455.1 or WP_027243541.1 or WP_027243758.1 or WP_027244885.1 or WP_027245236.1

60. GTP amine hydrolysis (spontaneous) (GTPHs)
   GTP + H+ + H2O → Ammonium + XTP  (cytosol)
   Genes: none (spontaneous)

61. Nucleoside triphosphate pyrophosphorylase (xtp) (NTPP11), EC 3.6.1.66
   H2O + XTP → H+ + Diphosphate + Xanthosine 5'-phosphate  (cytosol)
   Genes: WP_027245221.1

62. Linear diguanylate phosphodiesterase (LDGUNPD)
   H2O + 5-Phosphoguanylyl(3->5)guanosine → 2 GMP + H+  (cytosol)

63. Nucleoside-diphosphate kinase (ATP:GDP) (NDPK1), EC 2.7.4.6
   ATP + GDP ⇌ ADP + GTP  (cytosol)
   Genes: WP_008556653.1 or WP_027244902.1

64. Nucleoside-diphosphate kinase (ATP:UDP) (NDPK2), EC 2.7.4.6
   ATP + UDP ⇌ ADP + UTP  (cytosol)
   Genes: WP_008556653.1 or WP_027244902.1

65. Nucleoside triphosphate pyrophosphorylase (utp) (NTPP8), EC 3.6.1.8
   H2O + UTP → H+ + Diphosphate + UMP  (cytosol)
   Genes: WP_008553496.1

66. Ribonucleoside triphosphate reductase  UTP (RNTR4), EC 1.17.4.2
   Reduced thioredoxin + UTP → DUTP + H2O + Oxidized thioredoxin  (cytosol)
   Genes: WP_027244606.1

67. Ribonucleoside-triphosphate reductase (UTP) (flavodoxin) (RNTR4c)
   UTP + Flavodoxin (reduced) - obsolete → DUTP + H2O + Flavodoxin (oxidized) - obsolete  (cytosol)

68. Nicotinate-nucleotide adenylyltransferase (NNATr), EC 2.7.7.18
   ATP + H+ + Nicotinate D-ribonucleotide ⇌ Deamino-NAD+ + Diphosphate  (cytosol)
   Genes: WP_083792662.1

69. 5'-nucleotidase (CMP) (NTD4), EC 3.1.3.91
   CMP + H2O → Cytidine + Phosphate  (cytosol)
   Genes: WP_008557109.1 or WP_084204483.1

70. Cytidine deaminase (CYTD), EC 3.5.4.5
   Cytidine + H+ + H2O → Ammonium + Uridine  (cytosol)
   Genes: WP_008557409.1

71. 5'-nucleotidase (AMP) (NTD7), EC 3.1.3.5
   AMP + H2O → Adenosine + Phosphate  (cytosol)
   Genes: WP_008557109.1 or WP_084204483.1

72. Adenosine kinase (ADNK1), EC 2.7.1.74
   Adenosine + ATP → ADP + AMP + H+  (cytosol)
   Genes: WP_008557835.1 or WP_027244114.1 or WP_027244902.1

73. Nucleoside-triphosphatase (GTP) (NTP3), EC 3.6.5.6
   GTP + H2O → GDP + H+ + Phosphate  (cytosol)
   Genes: WP_008555402.1 or WP_084204430.1

74. Nucleoside triphosphate pyrophosphorylase (gtp) (NTPP2), EC 3.6.1.8
   GTP + H2O → GMP + H+ + Diphosphate  (cytosol)
   Genes: WP_008553496.1 or WP_008554503.1

75. Nucleoside triphosphate pyrophosphorylase (atp) (NTPP6), EC 3.6.1.8
   ATP + H2O → AMP + H+ + Diphosphate  (cytosol)
   Genes: WP_008553496.1

76. Ribonucleoside-diphosphate reductase (ADP) (RNDR1), EC 1.17.4.1
   ADP + Reduced thioredoxin → DADP + H2O + Oxidized thioredoxin  (cytosol)
   Genes: WP_008557909.1 or WP_027243952.1 or WP_027244510.1 or WP_027245631.1

77. Deoxyadenylate kinase (DADK), EC 2.7.4.3
   ATP + DAMP ⇌ ADP + DADP  (cytosol)
   Genes: WP_027244114.1 or WP_027244902.1 or WP_027245239.1

78. Nucleoside-diphosphate kinase (ATP:dADP) (NDPK8), EC 2.7.4.6
   ATP + DADP ⇌ ADP + DATP  (cytosol)
   Genes: WP_008556653.1 or WP_027244902.1

79. DATP amine hydrolysis (spontaneous) (DATPHs)
   DATP + H+ + H2O → DITP + Ammonium  (cytosol)
   Genes: none (spontaneous)

80. Nucleoside triphosphate pyrophosphorylase (ditp) (NTPP10), EC 3.6.1.66
   DITP + H2O → DIMP + H+ + Diphosphate  (cytosol)
   Genes: WP_027245221.1

81. 5'-nucleotidase (dIMP) (NTD12)
   DIMP + H2O → Deoxyinosine + Phosphate  (cytosol)

82. Nucleoside triphosphate pyrophosphorylase (datp) (NTPP5), EC 3.6.1.19
   DATP + H2O → DAMP + H+ + Diphosphate  (cytosol)
   Genes: WP_008553496.1

83. 5'-nucleotidase (dAMP) (NTD6), EC 3.1.3.89
   DAMP + H2O → Deoxyadenosine + Phosphate  (cytosol)
   Genes: WP_008557109.1 or WP_084204483.1

84. Ribonucleoside-diphosphate reductase (GDP) (RNDR2), EC 1.17.4.1
   GDP + Reduced thioredoxin → DGDP + H2O + Oxidized thioredoxin  (cytosol)
   Genes: WP_008557909.1 or WP_027243952.1 or WP_027244510.1 or WP_027245631.1

85. Deoxyguanylate kinase (dGMP:ATP) (DGK1), EC 2.7.4.8
   ATP + DGMP ⇌ ADP + DGDP  (cytosol)
   Genes: WP_027243905.1

86. Nucleoside-diphosphate kinase (ATP:dGDP) (NDPK5), EC 2.7.4.6
   ATP + DGDP ⇌ ADP + DGTP  (cytosol)
   Genes: WP_008556653.1 or WP_027244902.1

87. Nucleoside triphosphate pyrophosphorylase (dgtp) (NTPP1), EC 3.6.1.19
   DGTP + H2O → DGMP + H+ + Diphosphate  (cytosol)
   Genes: WP_008553496.1 or WP_008554503.1

88. 5'-nucleotidase (dGMP) (NTD8), EC 3.1.3.89
   DGMP + H2O → Deoxyguanosine + Phosphate  (cytosol)
   Genes: WP_008557109.1 or WP_084204483.1

89. Nucleoside triphosphate tripolyhydrolase (NTPTP1), EC 3.1.5.1
   DGTP + H2O → Deoxyguanosine + Inorganic triphosphate  (cytosol)
   Genes: WP_027243712.1 or WP_027244921.1

90. Ribonucleoside-diphosphate reductase (UDP) (RNDR4), EC 1.17.4.1
   Reduced thioredoxin + UDP → DUDP + H2O + Oxidized thioredoxin  (cytosol)
   Genes: WP_008557909.1 or WP_027243952.1 or WP_027244510.1 or WP_027245631.1

91. Ribonucleoside triphosphate reductase  ATP (RNTR1), EC 1.17.4.2
   ATP + Reduced thioredoxin → DATP + H2O + Oxidized thioredoxin  (cytosol)
   Genes: WP_027244606.1

92. Ribonucleoside triphosphate reductase  GTP (RNTR2), EC 1.17.4.2
   GTP + Reduced thioredoxin → DGTP + H2O + Oxidized thioredoxin  (cytosol)
   Genes: WP_027244606.1

Genes: WP_027244101.1, WP_027245177.1, WP_027244114.1, WP_027244902.1, WP_008553371.1, WP_027244233.1, WP_027244434.1, WP_027245295.1, WP_008557835.1, WP_008556837.1, WP_008553415.1, WP_008556599.1, WP_008556714.1, WP_008557409.1, WP_027245565.1, WP_027245239.1, WP_027243905.1, WP_008555559.1, WP_027243455.1, WP_027243541.1, WP_027243758.1, WP_027244885.1, WP_027245236.1, WP_008554353.1, WP_008556497.1, WP_008554791.1, WP_027244194.1, WP_008553224.1, WP_027246088.1, WP_008556590.1, WP_027243954.1, WP_027243652.1, WP_027243796.1, WP_027245978.1, WP_084204432.1, WP_027246091.1, WP_027246092.1, WP_027243732.1, WP_027245531.1, WP_008556653.1, WP_083792662.1, WP_008557109.1, WP_027244664.1, WP_027244731.1, WP_084204483.1, WP_008555402.1, WP_084204430.1, WP_008553496.1, WP_008554503.1, WP_027245221.1, WP_027244630.1, WP_027243712.1, WP_027244921.1, WP_027244609.1, WP_008557909.1, WP_027243952.1, WP_027244510.1, WP_027245631.1, WP_027244606.1, WP_027244243.1, WP_008557536.1, WP_008557887.1